MapMan bin: Cell wall organisation > pectin > rhamnogalacturonan I > modification and degradation > rhamnogalacturonan-I O-acetyltransferase (TBL)
Species: Dioscorea dumetorum
Database: MapMan bin assignment (PLAZA 5.0)
Identifier: 21.3.2.2.2
Parent bin: Cell wall organisation > pectin > rhamnogalacturonan I > modification and degradation

Genes assigned to this bin (3):
- DDU272G0266
- DDU457G0007
- DDU486G0042
